MapMan bin: Carbohydrate metabolism > starch metabolism > biosynthesis > plastidial phosphoglucomutase
Species: Avicennia marina
Database: MapMan bin assignment (PLAZA 5.0)
Identifier: 3.2.2.2
Parent bin: Carbohydrate metabolism > starch metabolism > biosynthesis

Genes assigned to this bin (1):
- MSTRG.116
